Organism: Brassica rapa
Source: MapMan bin assignment (PLAZA 5.0)

Monomeric (10):
BraA03t09477Z BraA04t16334Z BraA01t03772Z BraA08t34369Z BraA02t04733Z BraA03t12170Z BraA09t38250Z BraA09t37446Z BraSC56t46399Z BraA05t22082Z

MapMan bin: Protein homeostasis > ubiquitin-proteasome system > ubiquitin-fold protein conjugation > ubiquitin conjugation (ubiquitylation) > ubiquitin-ligase E3 activities > HECT-type E3 ligase activities
Identifier: 19.2.2.1.4.1
Parent bin: Protein homeostasis > ubiquitin-proteasome system > ubiquitin-fold protein conjugation > ubiquitin conjugation (ubiquitylation) > ubiquitin-ligase E3 activities
Child terms with annotated genes: Protein homeostasis > ubiquitin-proteasome system > ubiquitin-fold protein conjugation > ubiquitin conjugation (ubiquitylation) > ubiquitin-ligase E3 activities > HECT-type E3 ligase activities > monomeric E3 ubiquitin ligase (HECT) (10)
